MapMan bin: Protein homeostasis > proteolysis > serine-type peptidase activities > chloroplast Clp-type protease complex > non-proteolytic core component ClpR
Species: Oryza sativa Kitaake
Database: MapMan bin assignment (PLAZA 5.0)
Identifier: 19.4.2.9.2
Parent bin: Protein homeostasis > proteolysis > serine-type peptidase activities > chloroplast Clp-type protease complex

Genes assigned to this bin (3):
- OsKitaake05g285000
- OsKitaake03g174400
- OsKitaake01g122000
